MapMan bin: Cell cycle organisation > mitosis and meiosis > meiotic recombination > meiotic double strand break initiation > accessory protein (PRD2/MEI4)
Species: Salvia bowleyana
Database: MapMan bin assignment (PLAZA 5.0)
Identifier: 13.3.5.2.3
Parent bin: Cell cycle organisation > mitosis and meiosis > meiotic recombination > meiotic double strand break initiation

Genes assigned to this bin (1):
- SalBow1G2783
